# LPERR06G19480 targets

Organism: Leersia perrieri
Source: PlantRegMap
Method: promoter scan with the factor's binding motif, no further support

Genes with the motif in their promoter (558):
EPlLPEG00000000154, EPlLPEG00000000212, EPlLPEG00000000303, EPlLPEG00000000305, EPlLPEG00000000839, EPlLPEG00000000980, EPlLPEG00000001038, EPlLPEG00000001039, EPlLPEG00000001174, EPlLPEG00000001281, EPlLPEG00000001377, EPlLPEG00000001384, EPlLPEG00000001405, EPlLPEG00000001406, EPlLPEG00000001438, EPlLPEG00000001442, EPlLPEG00000001488, EPlLPEG00000001492, EPlLPEG00000001525, EPlLPEG00000001646, EPlLPEG00000001685, EPlLPEG00000001689, EPlLPEG00000001846, EPlLPEG00000001849, EPlLPEG00000001898,
EPlLPEG00000001909, EPlLPEG00000001946, LPERR01G00050, LPERR01G00280, LPERR01G00570, LPERR01G00740, LPERR01G00760, LPERR01G01430, LPERR01G02360, LPERR01G03590, LPERR01G05030, LPERR01G05350, LPERR01G06620, LPERR01G07460, LPERR01G07850, LPERR01G08160, LPERR01G09100, LPERR01G10360, LPERR01G10500, LPERR01G11140, LPERR01G11180, LPERR01G11190, LPERR01G11410, LPERR01G12320, LPERR01G12630,
LPERR01G12680, LPERR01G13240, LPERR01G13290, LPERR01G13300, LPERR01G13780, LPERR01G14500, LPERR01G15040, LPERR01G15760, LPERR01G15870, LPERR01G15900, LPERR01G16730, LPERR01G16910, LPERR01G17140, LPERR01G17300, LPERR01G21170, LPERR01G21840, LPERR01G22050, LPERR01G22600, LPERR01G22650, LPERR01G26120, LPERR01G26450, LPERR01G28200, LPERR01G28290, LPERR01G29050, LPERR01G29220,
LPERR01G29380, LPERR01G30040, LPERR01G31120, LPERR01G33490, LPERR01G34550, LPERR01G34910, LPERR01G35150, LPERR01G35790, LPERR01G36080, LPERR01G36760, LPERR01G36860, LPERR01G37000, LPERR01G37020, LPERR01G37580, LPERR01G37590, LPERR01G38240, LPERR01G39270, LPERR01G39520, LPERR01G39830, LPERR01G39840, LPERR02G00170, LPERR02G00340, LPERR02G01120, LPERR02G01930, LPERR02G02510,
LPERR02G03740, LPERR02G03990, LPERR02G04400, LPERR02G04460, LPERR02G04630, LPERR02G04750, LPERR02G04760, LPERR02G04850, LPERR02G04950, LPERR02G05490, LPERR02G06500, LPERR02G06640, LPERR02G06850, LPERR02G07320, LPERR02G08200, LPERR02G08360, LPERR02G08680, LPERR02G09740, LPERR02G09760, LPERR02G09770, LPERR02G10460, LPERR02G11380, LPERR02G11700, LPERR02G12230, LPERR02G12510,
LPERR02G13140, LPERR02G13360, LPERR02G13840, LPERR02G14430, LPERR02G15080, LPERR02G17670, LPERR02G17960, LPERR02G18230, LPERR02G18240, LPERR02G18660, LPERR02G19350, LPERR02G19840, LPERR02G19890, LPERR02G19910, LPERR02G20500, LPERR02G21920, LPERR02G22670, LPERR02G23190, LPERR02G25300, LPERR02G25500, LPERR02G25780, LPERR02G27280, LPERR02G28530, LPERR02G28650, LPERR02G29980,
LPERR02G30060, LPERR02G30990, LPERR02G31150, LPERR02G31500, LPERR02G31740, LPERR03G00580, LPERR03G02140, LPERR03G02150, LPERR03G04400, LPERR03G04980, LPERR03G05600, LPERR03G05850, LPERR03G07460, LPERR03G09420, LPERR03G09540, LPERR03G11200, LPERR03G11290, LPERR03G11790, LPERR03G11990, LPERR03G12750, LPERR03G13650, LPERR03G13710, LPERR03G14430, LPERR03G14850, LPERR03G15630,
LPERR03G15760, LPERR03G16310, LPERR03G16500, LPERR03G17370, LPERR03G18180, LPERR03G18740, LPERR03G19170, LPERR03G19300, LPERR03G19830, LPERR03G20100, LPERR03G20220, LPERR03G20880, LPERR03G21070, LPERR03G21200, LPERR03G21630, LPERR03G21650, LPERR03G23420, LPERR03G23460, LPERR03G24620, LPERR03G24770, LPERR03G24840, LPERR03G25130, LPERR03G26430, LPERR03G26910, LPERR03G27680,
LPERR03G27890, LPERR03G28640, LPERR03G29070, LPERR03G29240, LPERR03G29370, LPERR03G30110, LPERR03G30190, LPERR03G30370, LPERR03G30560, LPERR03G31290, LPERR03G31510, LPERR03G32580, LPERR03G33160, LPERR03G33900, LPERR03G34920, LPERR03G35050, LPERR04G00430, LPERR04G00660, LPERR04G02750, LPERR04G02940, LPERR04G03770, LPERR04G04840, LPERR04G05300, LPERR04G05860, LPERR04G07000,
LPERR04G07200, LPERR04G08640, LPERR04G09450, LPERR04G09660, LPERR04G09720, LPERR04G10410, LPERR04G10440, LPERR04G10970, LPERR04G11170, LPERR04G12230, LPERR04G12850, LPERR04G12860, LPERR04G13640, LPERR04G14160, LPERR04G14520, LPERR04G14750, LPERR04G19010, LPERR04G19650, LPERR04G20270, LPERR04G20410, LPERR04G20500, LPERR04G21360, LPERR04G21450, LPERR04G21470, LPERR04G21750,
LPERR04G21780, LPERR04G21790, LPERR04G22730, LPERR04G23240, LPERR04G23800, LPERR04G25300, LPERR05G00720, LPERR05G00760, LPERR05G02020, LPERR05G02160, LPERR05G04730, LPERR05G04800, LPERR05G04860, LPERR05G04910, LPERR05G05570, LPERR05G05940, LPERR05G06250, LPERR05G07110, LPERR05G07160, LPERR05G07290, LPERR05G07660, LPERR05G08450, LPERR05G08490, LPERR05G08600, LPERR05G08620,
LPERR05G08670, LPERR05G09120, LPERR05G09570, LPERR05G09880, LPERR05G10260, LPERR05G10700, LPERR05G12020, LPERR05G12650, LPERR05G12700, LPERR05G13150, LPERR05G13370, LPERR05G13480, LPERR05G13670, LPERR05G13870, LPERR05G14290, LPERR05G15110, LPERR05G15210, LPERR05G16130, LPERR05G16820, LPERR05G17360, LPERR05G18590, LPERR05G18840, LPERR05G19000, LPERR05G19670, LPERR05G21580,
LPERR05G21930, LPERR05G23140, LPERR05G23500, LPERR05G23640, LPERR05G23650, LPERR06G00290, LPERR06G00540, LPERR06G00760, LPERR06G03750, LPERR06G04580, LPERR06G04790, LPERR06G04940, LPERR06G05970, LPERR06G06140, LPERR06G06790, LPERR06G07420, LPERR06G11120, LPERR06G11510, LPERR06G11950, LPERR06G12010, LPERR06G12030, LPERR06G12250, LPERR06G13570, LPERR06G13640, LPERR06G14670,
LPERR06G14800, LPERR06G15910, LPERR06G15970, LPERR06G16000, LPERR06G17140, LPERR06G18100, LPERR06G18150, LPERR06G18190, LPERR06G18860, LPERR06G19150, LPERR06G20360, LPERR06G20550, LPERR06G20640, LPERR06G21790, LPERR06G22460, LPERR06G22690, LPERR06G22800, LPERR06G23320, LPERR06G23470, LPERR07G00190, LPERR07G00420, LPERR07G01090, LPERR07G01660, LPERR07G01760, LPERR07G02170,
LPERR07G02400, LPERR07G02940, LPERR07G03680, LPERR07G04020, LPERR07G04830, LPERR07G06250, LPERR07G06490, LPERR07G06770, LPERR07G08540, LPERR07G10640, LPERR07G11610, LPERR07G12610, LPERR07G12850, LPERR07G13660, LPERR07G14400, LPERR07G15230, LPERR07G15280, LPERR07G15900, LPERR07G17520, LPERR07G17690, LPERR07G18670, LPERR07G18980, LPERR07G19400, LPERR07G20370, LPERR07G20460,
LPERR07G20520, LPERR07G20530, LPERR07G20560, LPERR07G22180, LPERR07G22280, LPERR07G22480, LPERR07G22980, LPERR07G24250, LPERR08G00350, LPERR08G01310, LPERR08G01930, LPERR08G02140, LPERR08G04040, LPERR08G04060, LPERR08G04130, LPERR08G04140, LPERR08G04200, LPERR08G04840, LPERR08G05230, LPERR08G06580, LPERR08G07880, LPERR08G08710, LPERR08G09720, LPERR08G09810, LPERR08G11070,
LPERR08G11130, LPERR08G11250, LPERR08G11280, LPERR08G12070, LPERR08G12100, LPERR08G12290, LPERR08G12380, LPERR08G12710, LPERR08G12980, LPERR08G13630, LPERR08G13780, LPERR08G15680, LPERR08G16510, LPERR08G16590, LPERR08G17330, LPERR08G17360, LPERR08G17990, LPERR08G18030, LPERR08G18190, LPERR08G18330, LPERR08G18520, LPERR08G18720, LPERR08G18820, LPERR08G19110, LPERR08G19200,
LPERR08G19440, LPERR08G20160, LPERR08G20260, LPERR08G20790, LPERR09G00270, LPERR09G00600, LPERR09G00650, LPERR09G00670, LPERR09G00730, LPERR09G00760, LPERR09G01170, LPERR09G01210, LPERR09G01340, LPERR09G01410, LPERR09G02600, LPERR09G02700, LPERR09G03170, LPERR09G03260, LPERR09G04280, LPERR09G04510, LPERR09G04880, LPERR09G05950, LPERR09G06000, LPERR09G06070, LPERR09G06120,
LPERR09G06490, LPERR09G06850, LPERR09G09140, LPERR09G09540, LPERR09G10500, LPERR09G11700, LPERR09G12280, LPERR09G12640, LPERR09G14060, LPERR09G14080, LPERR09G15620, LPERR09G15880, LPERR09G16280, LPERR10G01850, LPERR10G01890, LPERR10G02190, LPERR10G02250, LPERR10G02610, LPERR10G02770, LPERR10G02800, LPERR10G02940, LPERR10G03070, LPERR10G03860, LPERR10G03870, LPERR10G04490,
LPERR10G04880, LPERR10G04910, LPERR10G05970, LPERR10G06420, LPERR10G06600, LPERR10G06670, LPERR10G06810, LPERR10G07770, LPERR10G08000, LPERR10G09240, LPERR10G09560, LPERR10G10630, LPERR10G10650, LPERR10G12910, LPERR10G14540, LPERR10G15650, LPERR11G01600, LPERR11G02260, LPERR11G02820, LPERR11G03300, LPERR11G03520, LPERR11G03670, LPERR11G04310, LPERR11G04700, LPERR11G04800,
LPERR11G04810, LPERR11G04990, LPERR11G05940, LPERR11G06220, LPERR11G06230, LPERR11G08420, LPERR11G09520, LPERR11G10350, LPERR11G11320, LPERR11G11730, LPERR11G11740, LPERR11G11870, LPERR11G11930, LPERR11G12410, LPERR11G13020, LPERR11G13060, LPERR11G13270, LPERR11G13600, LPERR11G14050, LPERR11G14090, LPERR11G14180, LPERR11G14980, LPERR11G15360, LPERR11G16830, LPERR11G16850,
LPERR11G17140, LPERR11G17860, LPERR11G18360, LPERR11G18740, LPERR11G19320, LPERR11G20190, LPERR12G00330, LPERR12G01320, LPERR12G01390, LPERR12G03160, LPERR12G03370, LPERR12G05230, LPERR12G05520, LPERR12G06140, LPERR12G06860, LPERR12G07730, LPERR12G09160, LPERR12G09830, LPERR12G09910, LPERR12G10900, LPERR12G10920, LPERR12G12400, LPERR12G13240, LPERR12G13620, LPERR12G13630,
LPERR12G13720, LPERR12G14670, LPERR12G14980, LPERR12G16110, LPERR12G16510, LPERR12G16660, LPERR12G17120, MLO
